Histidine metabolism in Shewanella frigidimarina NCIMB 400
Subsystem of EMBL GEMs Shewanella frigidimarina NCIMB 400, a genome-scale metabolic model of Shewanella frigidimarina NCIMB 400. It holds 14 reactions and 14 genes.
The model file names no subsystems; reactions are grouped by the subsystem or pathway that their identifiers have in BiGG, VMH, KEGG or MetaCyc, so a group may be only a fragment of its pathway.

reaction | equation | compartment | EC | gene rule | PMID
PRPPS: Phosphoribosylpyrophosphate synthetase | ATP + Alpha-D-Ribose 5-phosphate ⇌ AMP + H+ + 5-Phospho-alpha-D-ribose 1-diphosphate | cytosol | 2.7.6.1 | SFRI_RS03740 | -
ATPPRT: ATP phosphoribosyltransferase | ATP + 5-Phospho-alpha-D-ribose 1-diphosphate → Diphosphate + 1-(5-Phosphoribosyl)-ATP | cytosol | 2.4.2.17 | hisG | -
PRATPP: Phosphoribosyl-ATP pyrophosphatase | H2O + 1-(5-Phosphoribosyl)-ATP → H+ + Diphosphate + 1-(5-Phosphoribosyl)-AMP | cytosol | 3.6.1.31 | hisIE | -
PRAMPC: Phosphoribosyl-AMP cyclohydrolase | H2O + 1-(5-Phosphoribosyl)-AMP → 1-(5-Phosphoribosyl)-5-[(5-phosphoribosylamino)methylideneamino]imidazole-4-carboxamide | cytosol | 3.5.4.19 | hisIE | -
PRMICI: 1-(5-phosphoribosyl)-5-[(5-phosphoribosylamino)methylideneamino)imidazole-4-carboxamide isomerase | 1-(5-Phosphoribosyl)-5-[(5-phosphoribosylamino)methylideneamino]imidazole-4-carboxamide ⇌ 5-[(5-phospho-1-deoxyribulos-1-ylamino)methylideneamino]-1-(5-phosphoribosyl)imidazole-4-carboxamide | cytosol | 5.3.1.16 | hisA | -
IG3PS: Imidazole-glycerol-3-phosphate synthase | L-Glutamine + 5-[(5-phospho-1-deoxyribulos-1-ylamino)methylideneamino]-1-(5-phosphoribosyl)imidazole-4-carboxamide → 5-Amino-1-(5-Phospho-D-ribosyl)imidazole-4-carboxamide + D-erythro-1-(Imidazol-4-yl)glycerol 3-phosphate + L-Glutamate + H+ | cytosol | 4.1.3.- | hisF and hisH | -
IGPDH: Imidazoleglycerol-phosphate dehydratase | D-erythro-1-(Imidazol-4-yl)glycerol 3-phosphate → H2O + 3-(Imidazol-4-yl)-2-oxopropyl phosphate | cytosol | 4.2.1.19 | hisB | -
HSTPT: Histidinol-phosphate transaminase | L-Glutamate + 3-(Imidazol-4-yl)-2-oxopropyl phosphate → 2-Oxoglutarate + L-Histidinol phosphate | cytosol | 2.6.1.9 | hisC | -
HISTP: Histidinol-phosphatase | H2O + L-Histidinol phosphate → L-Histidinol + Phosphate | cytosol | 3.1.3.15 | hisB | -
HISTD: Histidinol dehydrogenase | H2O + L-Histidinol + 2 Nicotinamide adenine dinucleotide → 3 H+ + L-Histidine + 2 Nicotinamide adenine dinucleotide - reduced | cytosol | 1.1.1.23 | hisD | -
HISDr: Histidase r | L-Histidine → Ammonium + Urocanate | cytosol | 4.3.1.3 | SFRI_RS01800 or hutH | -
URCN: Urocanase | H2O + Urocanate → 4-Imidazolone-5-propanoate | cytosol | 4.2.1.49 | hutU | -
IZPN: Imidazolonepropionase | H2O + 4-Imidazolone-5-propanoate → H+ + N-Formimidoyl-L-glutamate | cytosol | 3.5.2.7 | hutI | -
FGLU: Formimidoylglutamase | H+ + H2O + N-Formimidoyl-L-glutamate → L-Glutamate + Formamide | cytosol | 3.5.3.8 | WP_011635965.1 | -